Organism: Pedobacter rhizosphaerae. Proteins placed by automatic annotation (unreviewed entries).

Sub-pathway: L-glutamate 5-semialdehyde from L-glutamate
Step 1 of 2: glutamate 5-kinase (EC 2.7.2.11). Genes: proB (SAMN04488023_10146, A0A1H9IQF1)
  L-glutamate + ATP = L-glutamyl 5-phosphate + ADP [RHEA:14877]
Step 2 of 2: glutamate-5-semialdehyde dehydrogenase (EC 1.2.1.41). Genes: proA (SAMN04488023_10145, A0A1H9IQ74)
  L-glutamate 5-semialdehyde + phosphate + NADP(+) = L-glutamyl 5-phosphate + NADPH + H(+) [RHEA:19541]

Sub-pathway: L-proline from L-glutamate 5-semialdehyde
Step 1 of 1: pyrroline-5-carboxylate reductase (EC 1.5.1.2). Genes: proC (SAMN04488023_11542, A0A1H9RN38)
  L-proline + NAD(+) = (S)-1-pyrroline-5-carboxylate + NADH + 2 H(+) [RHEA:14105]
  L-proline + NADP(+) = (S)-1-pyrroline-5-carboxylate + NADPH + 2 H(+) [RHEA:14109]

Not placed at a step:
Other members. Genes: SAMN04488023_11849 (A0A1H9SIY9)

Pathway: L-proline biosynthesis (amino-acid biosynthesis) in Pedobacter rhizosphaerae.
